Organism: Pontibacillus litoralis JSM 072002. Proteins placed by automatic annotation (unreviewed entries).

Sub-pathway: L-isoleucine from 2-oxobutanoate
Step 1 of 4: acetolactate synthase (EC 2.2.1.6). Genes: N784_02865 (A0A0A5G1V1), N784_02870 (A0A0A5HTX9)
  2 pyruvate + H(+) = (2S)-2-acetolactate + CO2 [RHEA:25249]
Step 2 of 4: ketol-acid reductoisomerase (NADP(+)) (EC 1.1.1.86); ketol-acid reductoisomerase [NAD(P)(+)] (EC 1.1.1.383). Genes: ilvC (N784_02860, A0A0A5G7K3)
  (2R)-2,3-dihydroxy-3-methylbutanoate + NADP(+) = (2S)-2-acetolactate + NADPH + H(+) [RHEA:22068]
  (2R,3R)-2,3-dihydroxy-3-methylpentanoate + NADP(+) = (S)-2-ethyl-2-hydroxy-3-oxobutanoate + NADPH + H(+) [RHEA:13493]
Step 3 of 4: dihydroxy-acid dehydratase (EC 4.2.1.9). Genes: ilvD (N784_08165, A0A0A5G3V1)
  (2R)-2,3-dihydroxy-3-methylbutanoate = 3-methyl-2-oxobutanoate + H2O [RHEA:24809]
  (2R,3R)-2,3-dihydroxy-3-methylpentanoate = (S)-3-methyl-2-oxopentanoate + H2O [RHEA:27694]
Step 4 of 4: branched-chain-amino-acid transaminase (EC 2.6.1.42). Genes: ilvE (N784_02875, A0A0A5G7C9)
  L-leucine + 2-oxoglutarate = 4-methyl-2-oxopentanoate + L-glutamate [RHEA:18321]
  L-valine + 2-oxoglutarate = 3-methyl-2-oxobutanoate + L-glutamate [RHEA:24813]
  L-isoleucine + 2-oxoglutarate = (S)-3-methyl-2-oxopentanoate + L-glutamate [RHEA:24801]

Pathway: L-isoleucine biosynthesis (amino-acid biosynthesis) in Pontibacillus litoralis JSM 072002.
